A KEGG organism pathway
Organism: Chryseobacterium carnipullorum (Prokaryotes > Bacteria > Bacteroidota > Chryseobacterium)
Derived from the reference map by orthology, which does not show that the pathway is active here.

## Reactions
* L-Methionine => S-Adenosyl-L-methionine. Orthophosphate + Diphosphate + S-Adenosyl-L-methionine <=> ATP + L-Methionine + H2O (R00177, EC 2.5.1.6). Catalysed by S-adenosylmethionine synthetase: EG346_08080.
* cis-beta-D-Glucosyl-2-hydroxycinnamate => cis-2-Hydroxycinnamate. cis-beta-D-Glucosyl-2-hydroxycinnamate + H2O <=> cis-2-Hydroxycinnamate + D-Glucose (R04998, EC 3.2.1.21). Catalysed by beta-glucosidase: EG346_14650, bglX (EG346_16225), EG346_20760.

Name of this pathway: Biosynthesis of various plant secondary metabolites - Chryseobacterium carnipullorum
KEGG pathway ccau00999
Class: Metabolism > Biosynthesis of other secondary metabolites
